Organism: Pseudomonas batumici. Proteins placed by automatic annotation (unreviewed entries).

Member: ethanolamine ammonia-lyase (EC 4.3.1.7). Genes: eutC (UCMB321_4841, A0A0C2E6T0), eutB (UCMB321_4840, A0A0C2ESF1)
  ethanolamine = acetaldehyde + NH4(+) [RHEA:15313]

Pathway: ethanolamine degradation (amine and polyamine degradation) in Pseudomonas batumici.
